MapMan bin: RNA biosynthesis > RNA polymerase II-dependent transcription > transcription co-activation > MEDIATOR complex > head module > component MED28
Species: Olea europaea
Database: MapMan bin assignment (PLAZA 5.0)
Identifier: 15.3.4.4.1.9
Parent bin: RNA biosynthesis > RNA polymerase II-dependent transcription > transcription co-activation > MEDIATOR complex > head module

Genes assigned to this bin (2):
- Oeu054120.1
- Oeu024404.1
